Asparagine biosynthesis in Nitrospira defluvii

Genome GCA_000196815.1 (Other_Bacteria); 1 of 2 orthologous groups present.

- AsnB, Asparagine synthetase B (glutamine-hydrolyzing) (COG0367; EC 6.3.5.4): NIDE2699 (CBK42405.1, 668 aa), NIDE2868 (CBK42571.1, 631 aa), NIDE2995 (CBK42691.1, 645 aa), NIDE3010 (CBK42706.1, 610 aa)
  L-aspartate + L-glutamine + ATP + H2O = L-asparagine + L-glutamate + AMP + diphosphate + H(+)
Not found in this genome: AsnA (COG2502)
